651561.15 (emmamglass/ProbioticsAndWomensHealth): Glycine, serine and threonine metabolism
Organism: Chryseobacterium arthrosphaerae
29 reactions and 41 genes.
The model file names no subsystems; reactions are grouped by the subsystem or pathway that their identifiers have in BiGG, VMH, KEGG or MetaCyc, so a group may be only a fragment of its pathway.
The model names genes by KEGG entries, such as carh:EGY05_07145. These are probably homologs, not this organism's own genes.

1. Phosphoglycerate Dehydrogenase, EC 1.1.1.95
   3-Phosphoglycerate + NAD ⇌ 3-Phosphonooxypyruvate + NADH + H+  (cytosol)
   Genes: carh:EGY05_07145 or carh:EGY05_20265 or carh:EGY05_05435 or fmg:HYN48_02765

2. 3Php Transaminase, EC 2.6.1.52
   phosphoserine + 2-Oxoglutarate ⇌ L-Glutamate + 3-Phosphonooxypyruvate  (cytosol)
   Genes: carh:EGY05_07150

3. L-O-Phosphoserine phosphohydrolase, EC 3.1.3.3
   H2O + phosphoserine → Phosphate + L-Serine  (cytosol)
   Genes: pcat:Pcatena_05720

4. L-Serine Hydro-Lyase (Adding Hydrogen Sulfide, L-Cysteine-Forming), EC 4.2.1.22
   H2S + L-Serine + H+ ⇌ H2O + L-Cysteine  (cytosol)
   Genes: carh:EGY05_09840 or carh:EGY05_15470

5. CYSTATHIONINE-BETA-SYNTHASE-RXN, EC 4.2.1.22
   Homocysteine + L-Serine ⇌ (2R)-2-azaniumyl-4-{[(2R)-2-azaniumyl-2-carboxylatoethyl]sulfanyl}butanoate + H2O  (cytosol)
   Genes: carh:EGY05_09840 or carh:EGY05_15470

6. Tryptophan Synthase, EC 4.2.1.20
   L-Serine + Indoleglycerol phosphate ⇌ H2O + L-Tryptophan + Glyceraldehyde3-phosphate  (cytosol)
   Genes: carh:EGY05_05170 or carh:EGY05_05165

7. L-Serine Ammonia-Lyase, EC 4.2.1.13, 4.3.1.17, 4.3.1.19
   L-Serine → NH3 + Pyruvate  (cytosol)
   Genes: carh:EGY05_04375 or carh:EGY05_04190

8. Cdp-Diacylglycerol:L-Serine 3-Phosphatidyltransferase, EC 2.7.8.8
   CDP-diacylglycerol + L-Serine ⇌ ps_BS + CMP + H+  (cytosol)
   Genes: carh:EGY05_17020

9. 5,10-Methylenetetrahydrofolate:glycine hydroxymethyltransferase, EC 2.1.2.1
   L-Serine + Tetrahydrofolate ⇌ H2O + Glycine + 5-10-Methylenetetrahydrofolate  (cytosol)
   Genes: carh:EGY05_16540 or aji:C0Z10_10315

10. Glycine-Cleavage Complex (Lipoylprotein), Mitochondrial, EC 1.4.4.2
   Glycine + H+ + Lipoylprotein ⇌ S-Aminomethyldihydrolipoylprotein + CO2  (cytosol)
   Genes: carh:EGY05_11955

11. S-Aminomethyldihydrolipoylprotein:(6S)-Tetrahydrofolate Aminomethyltransferase (Ammonia-Forming), EC 2.1.2.10
   Tetrahydrofolate + S-Aminomethyldihydrolipoylprotein ⇌ NH3 + 5-10-Methylenetetrahydrofolate + Dihydrolipolprotein  (cytosol)
   Genes: carh:EGY05_05415

12. dihydrolipoylprotein:NAD+ oxidoreductase, EC 1.8.1.4
   Dihydrolipolprotein + NAD ⇌ Lipoylprotein + NADH + H+  (cytosol)
   Genes: carh:EGY05_10695 or carh:EGY05_14075 or carh:EGY05_05685

13. Rxn0-5234.M.Chlamyexp.L-Allo-Threonine, EC 4.1.2.48, 4.1.2.49, 4.1.2.5
   L-Allothreonine ⇌ Glycine + Acetaldehyde  (cytosol)
   Genes: carh:EGY05_09720 or carh:EGY05_18985

14. Threonine Aldolase, EC 4.1.2.5
   L-Threonine ⇌ Glycine + Acetaldehyde  (cytosol)
   Genes: carh:EGY05_09720 or carh:EGY05_18985

15. Acetyl-Coa:Glycine C-Acetyltransferase, EC 2.3.1.29
   Acetyl-CoA + Glycine ⇌ CoA + L-2-Amino-acetoacetate  (cytosol)
   Genes: carh:EGY05_09845 or carh:EGY05_06990 or carh:EGY05_05015

16. L-Threonine:NAD+ oxidoreductase, EC 1.1.1.103
   L-Threonine + NAD ⇌ L-2-Amino-acetoacetate + NADH + H+  (cytosol)
   Genes: eol:Emtol_3348

17. Creatine amidinohydrolase, EC 3.5.3.3
   Creatine + H2O → Urea + Sarcosine  (cytosol)
   Genes: cfn:CFAL_02435

18. ATP:L-homoserine O-phosphotransferase, EC 2.7.1.39
   L-Homoserine + ATP → O-Phospho-L-homoserine + ADP + H+  (cytosol)
   Genes: carh:EGY05_17600 or hsw:Hsw_PA0101

19. O-Phospho-L-homoserine phospho-lyase (adding water), EC 4.2.3.1, 4.2.99.2
   H2O + O-Phospho-L-homoserine → Phosphate + L-Threonine  (cytosol)
   Genes: carh:EGY05_17605

20. L-serine dehydratase, EC 4.3.1.19
   L-Threonine → NH3 + 2-Oxobutyrate  (cytosol)
   Genes: carh:EGY05_04375

21. L-2,4-diaminobutanoate carboxy-lyase, EC 4.1.1.86
   L-2,4-Diaminobutyrate + H+ → 1,3-Propanediamine + CO2  (cytosol)
   Genes: cjt:EG359_03160

22. Cystathionine gamma-lyase, EC 4.4.1.1
   Cystathionine + H2O → NH3 + L-Cysteine + 2-Oxobutyrate  (cytosol)
   Genes: carh:EGY05_15785

23. R09800, EC 3.5.4.44
   Ectoine + H2O ⇌ (2S)-2-acetamido-4-aminobutanoate  (cytosol)
   Genes: bco:Bcell_3360

24. rxn07840, EC 1.14.11.-, 1.14.11.55
   O2 + 2-Oxoglutarate + Ectoine → 5-Hydroxyectoine + CO2 + Succinate  (cytosol)
   Genes: cuu:BKK79_37740 or hyg:AUC43_16320

25. Homoserine Dehydrogenase, EC 1.1.1.3
   NAD + L-Homoserine ⇌ L-Aspartate4-semialdehyde + NADH + H+  (cytosol)
   Genes: cjt:EG359_10835 or carh:EGY05_00075

26. Homoserine Dehydrogenase, EC 1.1.1.3
   NADP + L-Homoserine ⇌ NADPH + H+ + L-Aspartate4-semialdehyde  (cytosol)
   Genes: cjt:EG359_10835 or carh:EGY05_00075

27. Aspartate-Semialdehyde Dehydrogenase, EC 1.2.1.11
   NADPH + H+ + 4-Phospho-L-aspartate ⇌ NADP + Phosphate + L-Aspartate4-semialdehyde  (cytosol)
   Genes: carh:EGY05_23375 or kci:CKCE_0405

28. Aspartate Kinase, EC 2.7.2.4
   ATP + L-Aspartate ⇌ 4-Phospho-L-aspartate + ADP  (cytosol)
   Genes: cjt:EG359_10835 or carh:EGY05_15325 or carh:EGY05_00075

29. D-Glycerate Dehydrogenase, EC 1.1.1.26, 1.1.1.29, 1.1.1.81
   NAD + Glycerate ⇌ NADH + H+ + Hydroxypyruvate  (cytosol)
   Genes: carh:EGY05_12210

Genes: eol:Emtol_3348, carh:EGY05_07145, carh:EGY05_20265, carh:EGY05_05435, fmg:HYN48_02765, carh:EGY05_07150, pcat:Pcatena_05720, cfn:CFAL_02435, carh:EGY05_10695, carh:EGY05_14075, carh:EGY05_05685, carh:EGY05_09840, carh:EGY05_15470, carh:EGY05_17600, hsw:Hsw_PA0101, carh:EGY05_11955, carh:EGY05_05170, carh:EGY05_05165, carh:EGY05_17605, cjt:EG359_03160, carh:EGY05_15785, carh:EGY05_09720, carh:EGY05_18985, bco:Bcell_3360, carh:EGY05_04375, carh:EGY05_04190, cuu:BKK79_37740, hyg:AUC43_16320, carh:EGY05_09845, carh:EGY05_06990, carh:EGY05_05015, cjt:EG359_10835, carh:EGY05_00075, carh:EGY05_15325, carh:EGY05_17020, carh:EGY05_23375, kci:CKCE_0405, carh:EGY05_05415, carh:EGY05_16540, aji:C0Z10_10315, carh:EGY05_12210